Organism: Brassica oleracea
Source: PlantRegMap
Method: promoter motif matches that lie in conserved elements or pass the FunTFBS conservation filter

Targets with a functional binding site (FunTFBS) (29):
LOC106298645, LOC106300773, LOC106301703, LOC106303457, LOC106303486, LOC106314499, LOC106314573, LOC106315940, LOC106317517, LOC106318622, LOC106319096, LOC106319834, LOC106320010, LOC106322850, LOC106324119, LOC106324594, LOC106326930, LOC106328849, LOC106331887, LOC106331923, LOC106335355, LOC106337010, LOC106337810, LOC106338920, LOC106339472,
LOC106340204, LOC106341828, LOC106342365, orf116

Targets with a motif in a conserved element (175):
LOC106292538, LOC106293003, LOC106293875, LOC106294787, LOC106295190, LOC106295206, LOC106295360, LOC106295571, LOC106295752, LOC106296276, LOC106296413, LOC106296473, LOC106296525, LOC106297091, LOC106297152, LOC106297956, LOC106299561, LOC106299916, LOC106299917, LOC106300356, LOC106300393, LOC106300394, LOC106300464, LOC106300831, LOC106300980,
LOC106300999, LOC106301354, LOC106301748, LOC106301792, LOC106301793, LOC106303318, LOC106303509, LOC106303641, LOC106304054, LOC106304209, LOC106304233, LOC106304460, LOC106305043, LOC106305271, LOC106305739, LOC106306029, LOC106306380, LOC106306735, LOC106306839, LOC106306854, LOC106307168, LOC106307226, LOC106307591, LOC106307749, LOC106307822,
LOC106307863, LOC106308327, LOC106308947, LOC106308981, LOC106309377, LOC106309476, LOC106309783, LOC106309924, LOC106310089, LOC106310869, LOC106311565, LOC106311567, LOC106311959, LOC106312191, LOC106312249, LOC106312366, LOC106312397, LOC106312635, LOC106312642, LOC106312693, LOC106312837, LOC106313064, LOC106313167, LOC106313315, LOC106313373,
LOC106314205, LOC106314399, LOC106315811, LOC106316757, LOC106316851, LOC106316860, LOC106317034, LOC106317054, LOC106317832, LOC106317881, LOC106317973, LOC106318006, LOC106318054, LOC106318182, LOC106318194, LOC106318217, LOC106318424, LOC106318425, LOC106318439, LOC106318537, LOC106318618, LOC106318636, LOC106319258, LOC106320264, LOC106320546,
LOC106320870, LOC106321214, LOC106321335, LOC106322088, LOC106322186, LOC106322717, LOC106322821, LOC106322878, LOC106322899, LOC106323075, LOC106323495, LOC106323562, LOC106323678, LOC106324707, LOC106325530, LOC106326880, LOC106326990, LOC106327327, LOC106327469, LOC106328095, LOC106328580, LOC106329043, LOC106329060, LOC106329495, LOC106329662,
LOC106329805, LOC106330523, LOC106330816, LOC106331435, LOC106331534, LOC106331691, LOC106332860, LOC106333334, LOC106333570, LOC106334171, LOC106334374, LOC106334533, LOC106336060, LOC106336151, LOC106336485, LOC106336551, LOC106336841, LOC106336856, LOC106337377, LOC106337396, LOC106337944, LOC106339353, LOC106339996, LOC106340492, LOC106340662,
LOC106341928, LOC106341929, LOC106342135, LOC106342573, LOC106342773, LOC106342776, LOC106342849, LOC106342860, LOC106343404, LOC106343583, LOC106343733, LOC106343884, LOC106344026, LOC106344454, nad1, orf100b, orf120, rrn18, TRNAF-GAA, TRNAK-UUU, TRNAL-UAG, TRNAM-CAU, TRNAV-UAC, TRNAW-CCA, trnS

Regulon: LOC106326935 targets
Product: AP2-like ethylene-responsive transcription factor AIL6
